Phospholipid metabolism in Hydrogenophilus thermoluteolus

Class: Lipid metabolism. Proteins placed by automatic annotation (unreviewed entries).

Member: acyl phosphate:glycerol-3-phosphate acyltransferase (EC 2.3.1.275). Genes: plsY (HPTL_1566, A0A2Z6DZ46)
  an acyl phosphate + sn-glycerol 3-phosphate = a 1-acyl-sn-glycero-3-phosphate + phosphate [RHEA:34075]
Member: phosphate acyltransferase (EC 2.3.1.274). Genes: plsX (HPTL_0345, A0A2Z6DW01)
  a fatty acyl-[ACP] + phosphate = an acyl phosphate + holo-[ACP] [RHEA:42292]
